Organism: Triticum aestivum
Source: MapMan bin assignment (PLAZA 5.0)

Metal cation transporter (8):
LOC123111907, LOC123103681, LOC123121461, LOC123045688, LOC123163714, LOC123053561, LOC123148662, LOC123189454

Metal cation transporter (12):
LOC123083441, LOC123088409, LOC123088410, LOC123147120, LOC123147992, LOC123165319, LOC123169177, LOC123169593, TraesCS4A03G0319600, TraesCS6B03G1064800, TraesCS7A03G0066400, TraesCS7B03G0567500

Iron cation transporter (22):
- TraesCS4A03G0556800
- LOC123041714 (vacuolar iron transporter homolog 2-like)
- LOC123127859 (vacuolar iron transporter homolog 2-like)
- LOC123096734 (vacuolar iron transporter homolog 4-like)
- LOC123049683 (vacuolar iron transporter homolog 2-like)
- LOC123185964 (vacuolar iron transporter homolog 5-like)
- LOC123055324 (vacuolar iron transporter homolog 5-like)
- TraesCS2A03G1033500
- LOC123185965 (vacuolar iron transporter homolog 5-like)
- LOC123141574 (vacuolar iron transporter homolog 2-like)
- LOC123049901 (vacuolar iron transporter homolog 5)
- LOC123041931 (vacuolar iron transporter homolog 5-like)
- LOC123049681 (vacuolar iron transporter homolog 2-like)
- LOC123185777 (vacuolar iron transporter homolog 2-like)
- LOC123041934 (vacuolar iron transporter homolog 5)
- LOC123047525 (vacuolar iron transporter homolog 5-like)
- LOC123134352 (vacuolar iron transporter homolog 1-like)
- LOC123041932 (vacuolar iron transporter homolog 5-like)
- LOC123094617 (vacuolar iron transporter homolog 4-like)
- LOC123049898 (vacuolar iron transporter homolog 5)
- LOC123041935 (vacuolar iron transporter homolog 5)
- LOC123041933 (vacuolar iron transporter homolog 5-like)

MapMan bin: Solute transport > carrier-mediated transport > VIT family
Identifier: 24.2.12
Parent bin: Solute transport > carrier-mediated transport
Child terms with annotated genes: Solute transport > carrier-mediated transport > VIT family > metal cation transporter (VIT) (8); Solute transport > carrier-mediated transport > VIT family > metal cation transporter (MEB) (12); Solute transport > carrier-mediated transport > VIT family > iron cation transporter (VTL) (22)
